Type III secretion system in Denitratisoma oestradiolicum DSM 16959

Genome GCF_902813185.1 (Betaproteobacteria); 6 of 37 orthologous groups present.

- FlgN, Flagellar biosynthesis/type III secretory pathway chaperone FlgN (COG3418): DENOEST_RS16120 (WP_170228081.1, 155 aa)
- MltE, Lytic murein transglycosylase or regulatory protein (may contain LysM/invasin domain), includes type III secretion system proteins IagB/IpgF/YsaH (COG0741): DENOEST_RS00925 (WP_145770145.1, 647 aa), DENOEST_RS01400 (WP_145771417.1, 206 aa), DENOEST_RS08195 (WP_232096471.1, 449 aa), DENOEST_RS09195 (WP_145769101.1, 142 aa), DENOEST_RS12235 (WP_197970607.1, 180 aa), DENOEST_RS19310 (WP_183148346.1, 170 aa)
- SctL, Flagellar biosynthesis/Type III secretion system stator protein FliH/YscL/OrgB/HrpE, SctL family (COG1317): DENOEST_RS15990 (WP_145769272.1, 222 aa)
- SctN, Flagellar biosynthesis/Type III secretion system ATPase FliI/YscN/InvC/EscN, SctN family (COG1157): DENOEST_RS15995 (WP_145769273.1, 462 aa)
- SctQ, Flagellar biosynthesis/Type III secretion system protein FliN/YscQ/SpaO/HrcQ, SctQ family (COG1886): DENOEST_RS16020 (WP_145769278.1, 136 aa)
- YlqH, Type III secretion system substrate exporter, FlhB-like (COG2257): DENOEST_RS15940 (WP_145769263.1, 94 aa)
Not found in this genome: LcrH (COG6021), LcrQ (COG6030), SctA (COG6009), SctB (COG6010), SctD (COG6011), SctE (COG5613), SctF (COG6012), SctG (COG3126), SctI (COG6013), SctJ (COG4669), SctK (COG6014), SctO (COG6015), SctP (COG6016), SctR (COG4790), SctS (COG4794), SctT (COG4791), SctU (COG4792), SctV (COG4789), SctW (COG6017), SycN (COG6023), TyeA (COG6024), YopE (COG6025), YopH (COG5599), YopM (COG4886), YopP (COG6026), YopR (COG6028), YopT (COG6029), YscB (COG6020), YscE (COG6019), YscG (COG6018), YscX (COG6022)
